A KEGG organism pathway
Organism: Janthinobacterium lividum (Prokaryotes > Bacteria > Betaproteobacteria > Janthinobacterium)
Genes are placed on KEGG's reference pathway by orthology. The organism may not use every step.

[Reaction sequence 1 (genes listed for only part of it)]
Step 1: Palmitoyl-CoA => trans-Hexadec-2-enoyl-CoA. Palmitoyl-CoA + FAD <=> trans-Hexadec-2-enoyl-CoA + FADH2 (R01279, EC 1.3.99.-). Catalysed by acyl-CoA dehydrogenase: G3257_04490.
Step 2: trans-Hexadec-2-enoyl-CoA <=> (S)-3-Hydroxyhexadecanoyl-CoA. Reaction R04738. No gene is listed for this step.
Step 3: (S)-3-Hydroxyhexadecanoyl-CoA <=> 3-Oxopalmitoyl-CoA. (S)-3-Hydroxyhexadecanoyl-CoA + NAD+ <=> 3-Oxopalmitoyl-CoA + NADH + H+ (R04737, EC 1.1.1.35). Catalysed by 3-hydroxyacyl-CoA dehydrogenase: G3257_03780, G3257_16550.
Step 4: 3-Oxopalmitoyl-CoA <=> Tetradecanoyl-CoA + Acetyl-CoA. Tetradecanoyl-CoA + Acetyl-CoA <=> CoA + 3-Oxopalmitoyl-CoA (R03991, EC 2.3.1.16). Catalysed by acetyl-CoA acyltransferase: G3257_03790, G3257_16510.
Step 5: Tetradecanoyl-CoA => trans-Tetradec-2-enoyl-CoA. Tetradecanoyl-CoA + FAD <=> trans-Tetradec-2-enoyl-CoA + FADH2 (R03990, EC 1.3.99.-). Catalysed by acyl-CoA dehydrogenase: G3257_04490.
Step 6: trans-Tetradec-2-enoyl-CoA <=> (S)-3-Hydroxytetradecanoyl-CoA. Reaction R04740. No gene is listed for this step.
Step 7: (S)-3-Hydroxytetradecanoyl-CoA <=> 3-Oxotetradecanoyl-CoA. (S)-3-Hydroxytetradecanoyl-CoA + NAD+ <=> 3-Oxotetradecanoyl-CoA + NADH (R04739, EC 1.1.1.35). Catalysed by 3-hydroxyacyl-CoA dehydrogenase: G3257_03780, G3257_16550.
Step 8: 3-Oxotetradecanoyl-CoA <=> Lauroyl-CoA + Acetyl-CoA. Lauroyl-CoA + Acetyl-CoA <=> CoA + 3-Oxotetradecanoyl-CoA (R03858, EC 2.3.1.16). Catalysed by acetyl-CoA acyltransferase: G3257_03790, G3257_16510.
Step 9: Lauroyl-CoA => 2-trans-Dodecenoyl-CoA. Lauroyl-CoA + FAD <=> 2-trans-Dodecenoyl-CoA + FADH2 (R03857, EC 1.3.99.-). Catalysed by acyl-CoA dehydrogenase: G3257_04490.
Step 10: 2-trans-Dodecenoyl-CoA <=> (S)-3-Hydroxydodecanoyl-CoA. Reaction R04170. No gene is listed for this step.
Step 11: (S)-3-Hydroxydodecanoyl-CoA <=> 3-Oxododecanoyl-CoA. (S)-3-Hydroxydodecanoyl-CoA + NAD+ <=> 3-Oxododecanoyl-CoA + NADH + H+ (R04741, EC 1.1.1.35). Catalysed by 3-hydroxyacyl-CoA dehydrogenase: G3257_03780, G3257_16550.
Step 12: 3-Oxododecanoyl-CoA <=> Decanoyl-CoA + Acetyl-CoA. Decanoyl-CoA + Acetyl-CoA <=> CoA + 3-Oxododecanoyl-CoA (R04742, EC 2.3.1.16). Catalysed by acetyl-CoA acyltransferase: G3257_03790, G3257_16510.
Step 13: Decanoyl-CoA => trans-Dec-2-enoyl-CoA. Decanoyl-CoA + FAD <=> trans-Dec-2-enoyl-CoA + FADH2 (R04754, EC 1.3.99.-). Catalysed by acyl-CoA dehydrogenase: G3257_04490.
Step 14: trans-Dec-2-enoyl-CoA <=> (S)-Hydroxydecanoyl-CoA. Reaction R04744. No gene is listed for this step.
Step 15: (S)-Hydroxydecanoyl-CoA <=> 3-Oxodecanoyl-CoA. (S)-Hydroxydecanoyl-CoA + NAD+ <=> 3-Oxodecanoyl-CoA + NADH + H+ (R04743, EC 1.1.1.35). Catalysed by 3-hydroxyacyl-CoA dehydrogenase: G3257_03780, G3257_16550.
Step 16: 3-Oxodecanoyl-CoA <=> Octanoyl-CoA + Acetyl-CoA. Octanoyl-CoA + Acetyl-CoA <=> CoA + 3-Oxodecanoyl-CoA (R03778, EC 2.3.1.16). Catalysed by acetyl-CoA acyltransferase: G3257_03790, G3257_16510.
Step 17: Octanoyl-CoA => trans-Oct-2-enoyl-CoA. Octanoyl-CoA + FAD <=> trans-Oct-2-enoyl-CoA + FADH2 (R03777, EC 1.3.99.-). Catalysed by acyl-CoA dehydrogenase: G3257_04490.
Step 18: trans-Oct-2-enoyl-CoA <=> (S)-3-Hydroxyoctanoyl-CoA. Reaction R04746. No gene is listed for this step.
Step 19: (S)-3-Hydroxyoctanoyl-CoA <=> 3-Oxooctanoyl-CoA. (S)-3-Hydroxyoctanoyl-CoA + NAD+ <=> 3-Oxooctanoyl-CoA + NADH + H+ (R04745, EC 1.1.1.35). Catalysed by 3-hydroxyacyl-CoA dehydrogenase: G3257_03780, G3257_16550.
Step 20: 3-Oxooctanoyl-CoA <=> Hexanoyl-CoA + Acetyl-CoA. Hexanoyl-CoA + Acetyl-CoA <=> CoA + 3-Oxooctanoyl-CoA (R04747, EC 2.3.1.16). Catalysed by acetyl-CoA acyltransferase: G3257_03790, G3257_16510.
Step 21: Hexanoyl-CoA => trans-Hex-2-enoyl-CoA. Hexanoyl-CoA + FAD <=> trans-Hex-2-enoyl-CoA + FADH2 (R04751, EC 1.3.8.1, 1.3.99.-). Catalysed by butyryl-CoA dehydrogenase: G3257_00770; acyl-CoA dehydrogenase: G3257_04490.
Step 22: trans-Hex-2-enoyl-CoA <=> (S)-Hydroxyhexanoyl-CoA. Reaction R04749. No gene is listed for this step.
Step 23: (S)-Hydroxyhexanoyl-CoA <=> 3-Oxohexanoyl-CoA. (S)-Hydroxyhexanoyl-CoA + NAD+ <=> 3-Oxohexanoyl-CoA + NADH + H+ (R04748, EC 1.1.1.35). Catalysed by 3-hydroxyacyl-CoA dehydrogenase: G3257_03780, G3257_16550.
Step 24: 3-Oxohexanoyl-CoA <=> Butanoyl-CoA + Acetyl-CoA. Acetyl-CoA + Butanoyl-CoA <=> CoA + 3-Oxohexanoyl-CoA (R01177, EC 2.3.1.16, 2.3.1.9). Catalysed by acetyl-CoA C-acetyltransferase: G3257_00760, G3257_02025; acetyl-CoA acyltransferase: G3257_03790, G3257_16510.
Step 25: Butanoyl-CoA => Crotonoyl-CoA. Butanoyl-CoA + FAD <=> FADH2 + Crotonoyl-CoA (R01175, EC 1.3.8.1, 1.3.99.-). Catalysed by butyryl-CoA dehydrogenase: G3257_00770; acyl-CoA dehydrogenase: G3257_04490.
Step 26: Crotonoyl-CoA <=> (S)-3-Hydroxybutanoyl-CoA. Reaction R03026. No gene is listed for this step.
Step 27: (S)-3-Hydroxybutanoyl-CoA <=> Acetoacetyl-CoA. (S)-3-Hydroxybutanoyl-CoA + NAD+ <=> Acetoacetyl-CoA + NADH + H+ (R01975, EC 1.1.1.35). Catalysed by 3-hydroxyacyl-CoA dehydrogenase: G3257_03780, G3257_16550.
Step 28: Acetoacetyl-CoA <=> Acetyl-CoA. 2 Acetyl-CoA <=> CoA + Acetoacetyl-CoA (R00238, EC 2.3.1.16, 2.3.1.9). Catalysed by acetyl-CoA C-acetyltransferase: G3257_00760, G3257_02025; acetyl-CoA acyltransferase: G3257_03790, G3257_16510.

[Further reactions]
  Hexadecanoic acid <=> Palmitoyl-CoA. ATP + Hexadecanoic acid + CoA <=> AMP + Palmitoyl-CoA + Diphosphate (R01280, EC 6.2.1.3). Catalysed by long-chain-fatty-acid---CoA ligase: G3257_01840, G3257_12295, G3257_28060, G3257_28065.
  Glutaryl-CoA => Crotonoyl-CoA. Glutaryl-CoA + FAD <=> FADH2 + Crotonoyl-CoA + CO2 (R02487, EC 1.3.8.6). Catalysed by glutaryl-CoA dehydrogenase: G3257_27500.
  Primary alcohol <=> Aldehyde. Primary alcohol + NAD+ <=> Aldehyde + NADH + H+ (R00623, EC 1.1.1.1). Catalysed by S-(hydroxymethyl)glutathione dehydrogenase / alcohol dehydrogenase: G3257_04310, G3257_05255; alcohol dehydrogenase, propanol-preferring: G3257_16035.
  Aldehyde <=> Fatty acid. Aldehyde + NAD+ + H2O <=> Fatty acid + NADH + H+ (R00631, EC 1.2.1.3). Catalysed by aldehyde dehydrogenase (NAD+): G3257_06180.

This pathway is Fatty acid degradation - Janthinobacterium lividum.
KEGG pathway jlv00071
Class: Metabolism > Lipid metabolism

[Modules complete in this genome]
  beta-Oxidation, acyl-CoA synthesis (M00086)
